Phenylacetate degradation in Acinetobacter tandoii DSM 14970 = CIP 107469

Class: Aromatic compound metabolism. Proteins placed by automatic annotation (unreviewed entries).

Member: phenylacetate--CoA ligase (EC 6.2.1.30). Genes: I593_02036 (R9AY11)
  2-phenylacetate + ATP + CoA = phenylacetyl-CoA + AMP + diphosphate [RHEA:20956]
